D-serine metabolism

Organism: Fragaria vesca subsp. Vesca
Source: Fvesca_vescaCyc enzyme list, placed on PMN pathways by enzyme name (computationally predicted pathway/genome database)

Identifier: PWY-6196
Synonyms: serine racemization; D serine biosynthesis
Pathway class: D-Amino Acid Degradation; Other Amino Acid Biosynthesis
Sub-pathways: D-serine degradation
Linked pathways: L-serine -> L-serine biosynthesis I
Evidence in the reference record: experimental
References: PMID 19249065

Summary (from the reference record of this pathway):
D-Amino acids are synthesized by amino acid racemases that catalyze the racemization of L- and D-amino acids, and a number of the enzymes such as alanine, aspartate, glutamate, serine, and phenylalanine racemase have been isolated and their genes cloned from microorganisms. Serine racemase is a unique enzyme discovered in eukaryotes, which requires pyridoxal 5-phosphate (PLP) as a coenzyme [PMID 19249065]. In plants, a number of D-amino acids such as D-alanine, D-aspartate, and D-glutamate were detected in pea seedlings barley grain, blossoms of hops and tobacco leaves.

Reactions in order:
1. L-serine <=> D-serine (EC 5.1.1.10, 5.1.1.18; 5.1.1.18-RXN)
   enzyme: serine racemase, encoded by FvH4_5g02070
[D-serine degradation]
2. D-serine => 2-aminoprop-2-enoate + H2O (RXN-15581)
   no enzyme is linked to this step in the database
3. 2-aminoprop-2-enoate => 2-iminopropanoate (RXN-15124; spontaneous)
4. 2-iminopropanoate + H2O => pyruvate + ammonium (EC 3.5.99.10; RXN-15127; spontaneous)
   enzyme: 2-iminopropanoate deaminase, encoded by FvH4_3g22680

Genes (2): FvH4_5g02070, FvH4_3g22680
